AMP biosynthesis via salvage pathway in Oppiella nova

Class: Purine metabolism. Proteins placed by automatic annotation (unreviewed entries).

Sub-pathway: AMP from adenine
Step 1 of 1: adenine phosphoribosyltransferase (EC 2.4.2.7). Genes: ONB1V03_LOCUS2079 (A0A7R9QCY1)
  AMP + diphosphate = 5-phospho-alpha-D-ribose 1-diphosphate + adenine [RHEA:16609]

Sub-pathway: AMP from adenosine
Step 1 of 1: adenosine kinase (EC 2.7.1.20). Genes: ONB1V03_LOCUS4698 (A0A7R9LML7), ONB1V03_LOCUS8236 (A0A7R9M1E4), ONB1V03_LOCUS9942 (A0A7R9M4F1), ONB1V03_LOCUS13622 (A0A7R9MC45), ONB1V03_LOCUS14220 (A0A7R9MCM4), ONB1V03_LOCUS16343 (A0A7R9MGH3), ONB1V03_LOCUS21554 (A0A7R9MRT5), ONB1V03_LOCUS18341 (A0A7R9QYE6), ONB1V03_LOCUS23186 (A0A7R9R2W9), ONB1V03_LOCUS23177 (A0A7R9R2Z6)
  adenosine + ATP = AMP + ADP + H(+) [RHEA:20824]
